Polar auxin transport

Organism: Papaver somniferum
Source: Plant Reactome R-PSO-8858053; GO: auxin polar transport (GO:0009926)

Inferred computationally, by protein orthology, from the curated rice pathway; names of forms and residue numbers follow that pathway's proteins.

Part of: Auxin transport; Root gravitropism

Steps (the source gives no order; links and order are inferred where one step's product is used by another):

Reaction 1: Auxin efflux transport (plasma membrane)
Inputs: IAA(-) [cytosol]
Outputs: IAA(-) [periplasmic space]
Enzyme or catalyst: (PIN) Auxin efflux transporter [plasma membrane], auxin efflux transmembrane transporter activity
Where:
  IAA(-) = indole-3-acetate
  (PIN) Auxin efflux transporter = any of Homologues of OS11G0122800, Homologues of PIN1d, Homologues of PIN2, Homologues of PIN5b, Homologues of PIN5c, LOC113281587
  Homologues of OS11G0122800 = any of LOC113315737, LOC113278340, LOC113284006, LOC113336650, LOC113336656
  Homologues of PIN1d = any of LOC113310624, LOC113322708
  Homologues of PIN2 = any of LOC113358620, LOC113293271, LOC113362095, LOC113295786
  Homologues of PIN5b = any of LOC113315737, LOC113284006, LOC113278340, LOC113336650, LOC113277885, LOC113336656
  Homologues of PIN5c = any of LOC113336656, LOC113315737, LOC113284006
Followed by: step 2

Reaction 2: Auxin influx transport (plasma membrane)
Inputs: IAA(-) [periplasmic space]
Outputs: IAA(-) [cytosol]
Enzyme or catalyst: Homologues of YSL15 [plasma membrane], iron-nicotianamine transmembrane transporter activity
Where:
  Homologues of YSL15 = any of LOC113301533, C5167_049321, C5167_005170, LOC113288899, C5167_033965, LOC113297687
Followed by: step 1

Members (19): C5167_005170, C5167_033965, C5167_049321, LOC113277885, LOC113278340, LOC113281587, LOC113284006, LOC113288899, LOC113293271, LOC113295786, LOC113297687, LOC113301533, LOC113310624, LOC113315737, LOC113322708, LOC113336650, LOC113336656, LOC113358620, LOC113362095